photorespiration

Organism: Cicer arietinum ICC4958
Source: Carietinum_icc4958Cyc enzyme list, placed on PMN pathways by enzyme name (computationally predicted pathway/genome database)

Identifier: PWY-181
Synonyms: C2 photorespiratory carbon oxidation cycle; PCO cycle
Pathway class: Photosynthesis
Linked pathways: glycolate -> glycolate and glyoxylate degradation II; hydrogen peroxide -> superoxide radicals degradation; 3-phospho-D-glycerate -> Calvin-Benson-Bassham cycle; D-ribulose-1,5-bisphosphate -> Calvin-Benson-Bassham cycle
Evidence in the reference record: computational

Summary (from the reference record of this pathway):
General Information: Rubisco (ribulose bisphosphate carboxylase/oxygenase) is a bifunctional enzyme that catalyzes both the carboxylation and oxygenation of D-ribulose-1,5-bisphosphate (RuBP). The carboxylation process is generally known as CO2 fixation (Calvin-Benson-Bassham cycle) whereas the oxygenation process is known as photorespiration (this pathway). Oxygenation of RuBP leads to the production of one molecule of 3-phospho-D-glycerate and one of 2-phosphoglycolate. The two substrates (O2 and CO2) are competitive with regard to rubisco, so that an increase in CO2 concentration inhibits oxygenation and vice versa. Another important factor influencing the rate of oxygenation is temperature. Photorespiration is enhanced by high temperature. The reasons for this are twofold: (i) as temperatures increase the solubility of CO2 diminishes more rapidly than that of O2 and (ii) the specificity factor (Ω) of Rubisco (which represents a measure of the relative specificity of CO2 with O2) decreases with increasing temperatures between 7°C and 35°C. Under conditions of low CO2 and high O2 concentrations, RuBP is oxidized to 3-phosphoglycerate and 2-phosphoglycolate. The latter cannot be used in the Calvin-Benson-Bassham cycle and, instead, is salvaged in the photorespiration pathway. This salvage pathway involves three types of organelles: chloroplasts, peroxisomes and mitochondria. The main features of this pathway include: (i) the conversion of two-carbon molecule, 2-phosphoglycolate, into glycine; (ii) the decarboxylation of two glycines, which generates serine, CO2 and NH3; and (iii) the conversion of the three-carbon serine into 3-phosphoglycerate, which re-enters the CO2 fixation Calvin-Benson-Bassham cycle. The first step of the pathway involves the dephosphorylation of 2-phosphoglycolate, which not only recycles Pi within the chloroplast but also prevents accumulation of 2-phosphoglycolate, a potent inhibitor of triose-P isomerase (EC 5.3.1.1). In its dephosphorylated form glycolate is exported to the cytoplasm where it is oxidized in the peroxisomes to glyoxylate. The hydrogen peroxide generated during this step is detoxified by catalases (see superoxide radicals degradation; [PMID 15012254]) in the peroxisome. Glyoxylate is then converted into glycine by two different enzymes: serine:glyoxylate aminotransferase (EC 2.6.1.45) and glutamate:glyoxylate aminotransferase (EC 2.6.1.4). The actual desired outcome is the conversion of glyoxylate into hydroxypyruvate, which is the other products of serine:glyoxylate aminotransferase (glyoxylate + L-serine ↔ hydroxypyruvate + glycine). Glycine is in fact converted into serine in the mitochondrion by glycine decarboxylase where it is extremely abundant. Glycine decarboxylase has four different subunit (P, H, T and L), which catalyze the transfer of a methylene group from glycine to tetrahydropteroyl mono-L-glutamate with the concomitant release of NH3 and CO2, and production of NADH. [Note: NH3, which is an extremely valuable resource, is efficiently refixed by glutamine synthetase (EC 6.3.1.2) in the chloroplast. Moreover, the release of CO2 during the formation of serine decreases the overall efficiency of photosynthesis.] The methylene group is then transferred to another glycine molecule to form serine by a serine hydroxylmetyltransferase (EC 2.1.2.1). Back in the peroxisome, serine is used to convert glyoxylate into hydroxypyruvate via serine:glyoxylate aminotransferase (EC 2.6.1.45) as mentioned above. The last of the peroxisome steps consists in the reduction of hydroxypyruvate into D-glycerate by an NADH-dependent hydroxypyruvate reductase. Glycerate is then redirected to the chloroplast where it is phosphorylated to 3-phospho-D-glycerate and reenters the Calvin cycle. The outcome of photorespiration is loss of CO2 and energy in photosynthetic cells. The biological function of photorespiration is not clear. One possibility is that photorespiration is necessary under conditions of high light intensity and low CO2 concentration (i.e. when stomata is closed under water stress) to dissipate excess ATP and reducing power from the photosynthesis light reactions, thus to prevent damage to the photosynthetic apparatus.

Reaction steps:
1. D-ribulose-1,5-bisphosphate + dioxygen => 2-phosphoglycolate + 3-phospho-D-glycerate + 2 H+ (EC 1.13.11; RXN-961)
   no enzyme is linked to this step in the database
2. H2O + 2-phosphoglycolate => glycolate + phosphate (EC 3.1.3.18; GPH-RXN)
   enzyme: phosphoglycolate phosphatase, encoded by Ca_06743, Ca_02098
3. glycolate + dioxygen => glyoxylate + hydrogen peroxide (EC 1.1.3.15; RXN-969)
   no enzyme is linked to this step in the database
4. glycine + hydroxypyruvate <=> glyoxylate + L-serine (EC 2.6.1.45; SERINE-GLYOXYLATE-AMINOTRANSFERASE-RXN)
   enzyme: serine-glyoxylate aminotransferase, encoded by Ca_12828, Ca_03051
5. H+ + hydroxypyruvate + NADH <=> D-glycerate + NAD+ (EC 1.1.1.29; GLYCERATE-DEHYDROGENASE-RXN)
   no enzyme is linked to this step in the database
6. D-glycerate + ATP => H+ + 3-phospho-D-glycerate + ADP (EC 2.7.1.31; GLY3KIN-RXN)
   enzyme: D-glycerate 3-kinase, encoded by Ca_00348
7. glycine + a tetrahydrofolate + NAD+ => a 5,10-methylenetetrahydrofolate + ammonium + CO2 + NADH (EC 1.4.1.27; GCVMULTI-RXN)
   enzyme: gcv system, encoded by Ca_16914
   follows step 4
8. L-glutamate + glyoxylate <=> 2-oxoglutarate + glycine (EC 2.6.1.4; GLYCINE-AMINOTRANSFERASE-RXN)
   enzyme: glycine transaminase, encoded by Ca_12828, Ca_03051, Ca_11959
   follows step 3
9. glycine + a 5,10-methylenetetrahydrofolate + H2O <=> L-serine + a tetrahydrofolate (EC 2.1.2.1; GLYOHMETRANS-RXN)
   enzyme: 5,10-methylenetetrahydrofolate:glycine hydroxymethyltransferase, encoded by Ca_13271, Ca_13642, Ca_24041, Ca_13680, Ca_24294, Ca_24299, Ca_24302, Ca_24454, Ca_02479, Ca_02801, Ca_16347, Ca_29229
   follows step 7

Genes (19): Ca_06743, Ca_02098, Ca_12828, Ca_03051, Ca_00348, Ca_16914, Ca_11959, Ca_13271, Ca_13642, Ca_24041, Ca_13680, Ca_24294, Ca_24299, Ca_24302, Ca_24454, Ca_02479, Ca_02801, Ca_16347, Ca_29229
